Selenocompound metabolism - Staphylococcus nepalensis
KEGG pathway snl00450
Organism: Staphylococcus nepalensis (Prokaryotes > Bacteria > Bacilli > Staphylococcus)
Genes are placed on KEGG's reference pathway by orthology. The organism may not use every step.
Class: Metabolism > Metabolism of other amino acids

[Reactions]
L-Selenocysteine => L-Alanine + Hydrogen selenide. L-Selenocysteine + Reduced acceptor <=> Hydrogen selenide + L-Alanine + Acceptor (R03599, EC 4.4.1.16). Catalysed by cysteine desulfurase / selenocysteine lyase: BJD96_10580.
L-Seryl-tRNA(Sec) + Selenophosphoric acid => L-Selenocysteinyl-tRNA(Sec). L-Seryl-tRNA(Sec) + Selenophosphoric acid <=> L-Selenocysteinyl-tRNA(Sec) + Orthophosphate (R08219, EC 2.9.1.1). Catalysed by L-seryl-tRNA(Ser) seleniumtransferase: BJD96_13600.
Selenate => Adenylyl selenate. ATP + Selenate <=> Diphosphate + Adenylyl selenate (R04929, EC 2.7.7.4). Catalysed by sulfate adenylyltransferase: BJD96_13495.
L-Selenocysteine => L-Selenocystathionine. O-Phosphorylhomoserine + L-Selenocysteine <=> L-Selenocystathionine + Orthophosphate (R04944, EC 2.5.1.48). Catalysed by cystathionine gamma-synthase: BJD96_13625.
L-Selenocystathionine => Selenohomocysteine. L-Selenocystathionine + H2O <=> Selenohomocysteine + Ammonia + Pyruvate (R04941, EC 4.4.1.13). Catalysed by cysteine-S-conjugate beta-lyase: BJD96_13630; cysteine-S-conjugate beta-lyase: BJD96_01210.
Selenohomocysteine => L-Selenomethionine. Selenohomocysteine + 5-Methyltetrahydropteroyltri-L-glutamate <=> L-Selenomethionine + Tetrahydropteroyltri-L-glutamate (R09365, EC 2.1.1.13, 2.1.1.14). Catalysed by 5-methyltetrahydropteroyltriglutamate--homocysteine methyltransferase: BJD96_13640; methionine synthase / methylenetetrahydrofolate reductase (NADH): BJD96_13635.
L-Selenomethionine => Selenomethionyl-tRNA(Met). ATP + L-Selenomethionine + tRNA(Met) <=> AMP + Diphosphate + Selenomethionyl-tRNA(Met) (R04773, EC 6.1.1.10). Catalysed by methionyl-tRNA synthetase: BJD96_12665.
L-Selenocysteine => L-Selenocystathionine. O-Succinyl-L-homoserine + L-Selenocysteine <=> L-Selenocystathionine + Succinate (R04946, EC 2.5.1.48). Catalysed by cystathionine gamma-synthase: BJD96_13625.
Selenite => Hydrogen selenide. Hydrogen selenide + 3 NADP+ + 3 H2O <=> Selenite + 3 NADPH + 5 H+ (R03596, EC 1.8.1.9). Catalysed by thioredoxin reductase (NADPH): BJD96_11040.
Methylselenic acid => Methaneselenol. 2 NADPH + 2 H+ + Methylselenic acid <=> 2 NADP+ + 2 H2O + Methaneselenol (R09372, EC 1.8.1.9). Catalysed by thioredoxin reductase (NADPH): BJD96_11040.
